Organism: Salinibacterium UTAS2018, genome GCF_004118935.1 (Actinomycetota); 21 of 26 orthologous groups of one pathway present.

- AlaS, Alanyl-tRNA synthetase (COG0013; EC 6.1.1.7): ESZ53_RS03020 (WP_129071481.1, 884 aa)
  tRNA(Ala) + L-alanine + ATP = L-alanyl-tRNA(Ala) + AMP + diphosphate
- AsnS, Aspartyl/asparaginyl-tRNA synthetase (COG0017; EC 6.1.1.22): ESZ53_RS11550 (WP_129072964.1, 442 aa)
  tRNA(Asn) + L-asparagine + ATP = L-asparaginyl-tRNA(Asn) + AMP + diphosphate + H(+)
- ArgS, Arginyl-tRNA synthetase (COG0018; EC 6.1.1.19): ESZ53_RS00900 (WP_129071112.1, 553 aa)
  tRNA(Arg) + L-arginine + ATP = L-arginyl-tRNA(Arg) + AMP + diphosphate
- CysS, Cysteinyl-tRNA synthetase (COG0215; EC 6.1.1.16): ESZ53_RS06410 (WP_129072066.1, 476 aa)
  tRNA(Cys) + L-cysteine + ATP = L-cysteinyl-tRNA(Cys) + AMP + diphosphate
- GatA, Asp-tRNAAsn/Glu-tRNAGln amidotransferase A subunit or related amidase (COG0154; EC 6.3.5.7): ESZ53_RS01010 (WP_129071131.1, 471 aa), ESZ53_RS04720 (WP_129073499.1, 501 aa), ESZ53_RS07620 (WP_129072277.1, 592 aa), ESZ53_RS11930 (WP_129073031.1, 497 aa)
  L-glutamyl-tRNA(Gln) + L-glutamine + ATP + H2O = L-glutaminyl-tRNA(Gln) + L-glutamate + ADP + phosphate + H(+)
- GatB, Asp-tRNAAsn/Glu-tRNAGln amidotransferase B subunit (COG0064): ESZ53_RS04705 (WP_129071765.1, 505 aa)
- GatC, Asp-tRNAAsn/Glu-tRNAGln amidotransferase C subunit (COG0721): ESZ53_RS04725 (WP_129071768.1, 104 aa)
- GRS1, Glycyl-tRNA synthetase (COG0423; EC 6.1.1.14): ESZ53_RS03640 (WP_129071585.1, 461 aa)
  tRNA(Gly) + glycine + ATP = glycyl-tRNA(Gly) + AMP + diphosphate
- HisS, Histidyl-tRNA synthetase (COG0124; EC 6.1.1.21): ESZ53_RS13150 (WP_129073239.1, 429 aa)
  tRNA(His) + L-histidine + ATP = L-histidyl-tRNA(His) + AMP + diphosphate + H(+)
- IleS, Isoleucyl-tRNA synthetase (COG0060; EC 6.1.1.5): ESZ53_RS04080 (WP_129071661.1, 1096 aa)
  tRNA(Ile) + L-isoleucine + ATP = L-isoleucyl-tRNA(Ile) + AMP + diphosphate
- LeuS, Leucyl-tRNA synthetase (COG0495; EC 6.1.1.4): ESZ53_RS03795 (WP_129071615.1, 868 aa)
  tRNA(Leu) + L-leucine + ATP = L-leucyl-tRNA(Leu) + AMP + diphosphate
- LysU, Lysyl-tRNA synthetase (class II) (COG1190; EC 6.1.1.6): ESZ53_RS07800 (WP_129072309.1, 499 aa)
  tRNA(Lys) + L-lysine + ATP = L-lysyl-tRNA(Lys) + AMP + diphosphate
- MetG, Methionyl-tRNA synthetase (COG0143; EC 6.1.1.10): ESZ53_RS12980 (WP_129073213.1, 526 aa)
  tRNA(Met) + L-methionine + ATP = L-methionyl-tRNA(Met) + AMP + diphosphate
- PheS, Phenylalanyl-tRNA synthetase alpha subunit (COG0016; EC 6.1.1.20): ESZ53_RS00080 (WP_129070967.1, 346 aa)
  tRNA(Phe) + L-phenylalanine + ATP = L-phenylalanyl-tRNA(Phe) + AMP + diphosphate + H(+)
- PheT, Phenylalanyl-tRNA synthetase beta subunit (COG0072; EC 6.1.1.20): ESZ53_RS00075 (WP_129070966.1, 830 aa)
  tRNA(Phe) + L-phenylalanine + ATP = L-phenylalanyl-tRNA(Phe) + AMP + diphosphate + H(+)
- ProS, Prolyl-tRNA synthetase (COG0442; EC 6.1.1.15): ESZ53_RS00590 (WP_129071060.1, 593 aa)
  tRNA(Pro) + L-proline + ATP = L-prolyl-tRNA(Pro) + AMP + diphosphate
- SerS, Seryl-tRNA synthetase (COG0172; EC 6.1.1.11): ESZ53_RS10845 (WP_129072845.1, 421 aa)
  (1) tRNA(Ser) + L-serine + ATP = L-seryl-tRNA(Ser) + AMP + diphosphate + H(+). (2) tRNA(Sec) + L-serine + ATP = L-seryl-tRNA(Sec) + AMP + diphosphate + H(+)
- TrpS, Tryptophanyl-tRNA synthetase (COG0180; EC 6.1.1.2): ESZ53_RS12515 (WP_129073131.1, 336 aa)
  tRNA(Trp) + L-tryptophan + ATP = L-tryptophyl-tRNA(Trp) + AMP + diphosphate + H(+)
- TyrS, Tyrosyl-tRNA synthetase (COG0162; EC 6.1.1.1): ESZ53_RS00015 (WP_129070956.1, 436 aa)
  tRNA(Tyr) + L-tyrosine + ATP = L-tyrosyl-tRNA(Tyr) + AMP + diphosphate + H(+)
- ThrS, Threonyl-tRNA synthetase (COG0441; EC 6.1.1.3): ESZ53_RS03120 (WP_246837419.1, 637 aa)
  tRNA(Thr) + L-threonine + ATP = L-threonyl-tRNA(Thr) + AMP + diphosphate + H(+)
- ValS, Valyl-tRNA synthetase (COG0525; EC 6.1.1.9): ESZ53_RS04140 (WP_129071673.1, 865 aa)
  tRNA(Val) + L-valine + ATP = L-valyl-tRNA(Val) + AMP + diphosphate
Not found in this genome: AspS (COG0173), GlyS (COG0751), GlyQ (COG0752), LysS (COG1384), SepRS (COG2024)

Pathway or system: Aminoacyl-tRNA synthetases.
